vitamin E biosynthesis (tocopherols) in Schizocladia ischiensis
Subsystem of phaeogem Schizocladia ischiensis, a genome-scale metabolic model of Schizocladia ischiensis. It holds 5 reactions and 9 genes.

- 3-(4-hydroxyphenyl)pyruvate + dioxygen => CO2 + homogentisate in the cytosol. 4-Hydroxyphenylpyruvate:oxygen oxidoreductase, encoded by (S_ischiensis_contig51_14775_1) or (S_ischiensis_contig9_20624_1 and S_ischiensis_contig28_8492_1) or (S_ischiensis_contig51_14776_1) or (S_ischiensis_contig41_12486_1).
- phytyl diphosphate + homogentisate + H+ => 2-methyl-6-phytyl-1,4-benzoquinol + CO2 + diphosphate in the cytosol. rxn07331, encoded by (S_ischiensis_contig27_8376_1) or (S_ischiensis_contig27_8377_1).
- S-adenosyl-L-methionine + 2-methyl-6-phytyl-1,4-benzoquinol => H+ + 2,3-dimethyl-6-phytyl-1,4-benzoquinol + S-adenosyl-L-homocysteine in the cytosol. rxn07332, encoded by (S_ischiensis_contig11_2017_1) or (S_ischiensis_contig8_19302_1).
- S-adenosyl-L-methionine + δ-tocopherol => S-adenosyl-L-homocysteine + β-tocopherol + H+ in the cytosol. rxn07335, encoded by (S_ischiensis_contig11_2017_1) or (S_ischiensis_contig8_19302_1).
- S-adenosyl-L-methionine + γ-tocopherol => S-adenosyl-L-homocysteine + α-tocopherol + H+ in the cytosol. S-adenosyl-L-methionine:gamma-tocopherol 5-O-methyltransferase, encoded by (S_ischiensis_contig11_2017_1) or (S_ischiensis_contig8_19302_1).

Genes: S_ischiensis_contig51_14775_1, S_ischiensis_contig9_20624_1, S_ischiensis_contig28_8492_1, S_ischiensis_contig51_14776_1, S_ischiensis_contig41_12486_1, S_ischiensis_contig27_8376_1, S_ischiensis_contig27_8377_1, S_ischiensis_contig11_2017_1, S_ischiensis_contig8_19302_1